Alanine, aspartate and glutamate metabolism - Nocardioides dokdonensis
KEGG pathway ndk00250
Organism: Nocardioides dokdonensis (Prokaryotes > Bacteria > Actinomycetota > Nocardioides)
The steps and any description are KEGG's general ones. This genome's genes are matched to them by orthology.
Class: Metabolism > Amino acid metabolism

GABA (gamma-Aminobutyrate) shunt (module M00027, partly present):
1) L-Glutamate => 4-Aminobutanoate. Reaction R00261. No gene is listed for this step.
2) 4-Aminobutanoate <=> Succinate semialdehyde. 4-Aminobutanoate + 2-Oxoglutarate <=> Succinate semialdehyde + L-Glutamate (R01648, EC 2.6.1.19). Catalysed by 4-aminobutyrate aminotransferase / (S)-3-amino-2-methylpropionate transaminase / 5-aminovalerate transaminase: davT_1 (I601_2590), davT_2 (I601_2861).
3) Succinate semialdehyde => Succinate. Succinate semialdehyde + NAD+ + H2O <=> Succinate + NADH + H+ (R00713, EC 1.2.1.16). Catalysed by succinate-semialdehyde dehydrogenase / glutarate-semialdehyde dehydrogenase: gabD2_1 (I601_0324), gabD_1 (I601_1157), gabD_2 (I601_2862), gabD2_2 (I601_0545), gabD1 (I601_1601). Alternatively: Succinate semialdehyde + NADP+ + H2O <=> Succinate + NADPH + H+ (R00714, EC 1.2.1.16, 1.2.1.79). Catalysed by succinate-semialdehyde dehydrogenase / glutarate-semialdehyde dehydrogenase: gabD2_1, gabD_1, gabD_2, gabD2_2, gabD1.

Further reactions:
  L-Glutamate <=> Ammonia + 2-Oxoglutarate. L-Glutamate + NAD+ + H2O <=> 2-Oxoglutarate + Ammonia + NADH + H+ (R00243, EC 1.4.1.2, 1.4.1.3). Catalysed by glutamate dehydrogenase (NAD(P)+): gdhA_1 (I601_1826); glutamate dehydrogenase: gdhB_2 (I601_2201).
  L-Glutamate <=> Ammonia + 2-Oxoglutarate. L-Glutamate + NADP+ + H2O <=> 2-Oxoglutarate + Ammonia + NADPH + H+ (R00248, EC 1.4.1.13, 1.4.1.3, 1.4.1.4). Catalysed by glutamate dehydrogenase (NAD(P)+): gdhA_1; glutamate dehydrogenase (NADP+): gdhA_2 (I601_2309); glutamate synthase (NADPH) large chain: gltB_2 (I601_3681); glutamate synthase (NADPH) small chain: gltB_1 (I601_3680).
  L-Glutamine + 2-Oxoglutarate => L-Glutamate. 2 L-Glutamate + NADP+ <=> L-Glutamine + 2-Oxoglutarate + NADPH + H+ (R00114, EC 1.4.1.13). Catalysed by glutamate synthase (NADPH) large chain: gltB_2; glutamate synthase (NADPH) small chain: gltB_1.
  L-Glutamate => L-Glutamine. ATP + L-Glutamate + Ammonia <=> ADP + Orthophosphate + L-Glutamine (R00253, EC 6.3.1.2). Catalysed by glutamine synthetase: glnA_1 (I601_2790), glnA_2 (I601_2869).
  L-Glutamine => Ammonia + L-Glutamate. L-Glutamine + H2O <=> L-Glutamate + Ammonia (R00256, EC 3.5.1.2, 6.3.5.5). Catalysed by glutaminase: glsA (I601_1229); carbamoyl-phosphate synthase large subunit: carB (I601_3016); carbamoyl-phosphate synthase small subunit: carA (I601_3015); phosphoribosylformylglycinamidine synthase subunit PurQ / glutaminase: purQ (I601_0899).
  L-Glutamine => Carbamoyl phosphate. 2 ATP + L-Glutamine + HCO3- + H2O <=> 2 ADP + Orthophosphate + L-Glutamate + Carbamoyl phosphate (R00575, EC 6.3.5.5). Catalysed by carbamoyl-phosphate synthase large subunit: carB; carbamoyl-phosphate synthase small subunit: carA.
  L-Glutamine => D-Glucosamine 6-phosphate. L-Glutamine + D-Fructose 6-phosphate <=> L-Glutamate + D-Glucosamine 6-phosphate (R00768, EC 2.6.1.16). Catalysed by glutamine---fructose-6-phosphate transaminase (isomerizing): glmS_2 (I601_1965), glmS_1 (I601_1197).
  L-Glutamine => 5-Phosphoribosylamine. 5-Phosphoribosylamine + Diphosphate + L-Glutamate <=> L-Glutamine + 5-Phospho-alpha-D-ribose 1-diphosphate + H2O (R01072, EC 2.4.2.14). Catalysed by amidophosphoribosyltransferase: purF (I601_0883).
  (S)-1-Pyrroline-5-carboxylate <=> L-Glutamate. (S)-1-Pyrroline-5-carboxylate + NAD+ + 2 H2O <=> L-Glutamate + NADH + H+ (R00707, EC 1.2.1.88). Catalysed by 1-pyrroline-5-carboxylate dehydrogenase: rocA1 (I601_2195).
  (S)-1-Pyrroline-5-carboxylate <=> L-Glutamate. (S)-1-Pyrroline-5-carboxylate + NADP+ + 2 H2O <=> L-Glutamate + NADPH + H+ (R00708, EC 1.2.1.88). Catalysed by 1-pyrroline-5-carboxylate dehydrogenase: rocA1.
  Pyruvate => L-Alanine. L-Alanine + NAD+ + H2O <=> Pyruvate + Ammonia + NADH + H+ (R00396, EC 1.4.1.1). Catalysed by alanine dehydrogenase: ald_3 (I601_3081).
  L-Aspartate => Oxaloacetate. L-Aspartate + H2O + Oxygen <=> Oxaloacetate + Ammonia + Hydrogen peroxide (R00357, EC 1.4.3.16). Catalysed by L-aspartate oxidase: nadB (I601_1684).
  L-Aspartate <=> L-Asparagine. ATP + L-Aspartate + L-Glutamine + H2O <=> AMP + Diphosphate + L-Asparagine + L-Glutamate (R00578, EC 6.3.5.4). Catalysed by asparagine synthase (glutamine-hydrolysing): asnB (I601_0109).
  L-Aspartate => N6-(1,2-Dicarboxyethyl)-AMP. GTP + IMP + L-Aspartate <=> GDP + Orthophosphate + N6-(1,2-Dicarboxyethyl)-AMP (R01135, EC 6.3.4.4). Catalysed by adenylosuccinate synthase: purA (I601_0923).
  N6-(1,2-Dicarboxyethyl)-AMP => Fumarate. N6-(1,2-Dicarboxyethyl)-AMP <=> Fumarate + AMP (R01083, EC 4.3.2.2). Catalysed by adenylosuccinate lyase: purB (I601_0921).
  L-Aspartate => N-Carbamoyl-L-aspartate. Carbamoyl phosphate + L-Aspartate <=> Orthophosphate + N-Carbamoyl-L-aspartate (R01397, EC 2.1.3.2). Catalysed by aspartate carbamoyltransferase catalytic subunit: pyrB (I601_3007).
  L-Aspartate => N-(L-Arginino)succinate. ATP + L-Citrulline + L-Aspartate <=> AMP + Diphosphate + N-(L-Arginino)succinate (R01954, EC 6.3.4.5). Catalysed by argininosuccinate synthase: argG (I601_3063).
  N-(L-Arginino)succinate => Fumarate. N-(L-Arginino)succinate <=> Fumarate + L-Arginine (R01086, EC 4.3.2.1). Catalysed by argininosuccinate lyase: argH (I601_3065).
